Organism: Punica granatum
Source: MapMan bin assignment (PLAZA 5.0)

Genes assigned to this bin (1):
- PGR102G3118

MapMan bin: RNA processing > pre-mRNA splicing > U2-type-intron-specific major spliceosome > U2 small nuclear ribonucleoprotein particle (snRNP) > protein factor (U2B)
Identifier: 16.2.1.2.2
Parent bin: RNA processing > pre-mRNA splicing > U2-type-intron-specific major spliceosome > U2 small nuclear ribonucleoprotein particle (snRNP)
